One subsystem of AGORA2 Shigella dysenteriae Sd197, a genome-scale metabolic model of Shigella dysenteriae Sd197, version 2.01: 13 reactions and 10 genes.

- ATP + 5-Phospho-alpha-D-ribose 1-diphosphate => Diphosphate + 1-(5-Phosphoribosyl)-ATP in the cytosol. ATP phosphoribosyltransferase (EC 2.4.2.17), encoded by 300267.13.2686_1.peg.
- H2O + 1-(5-Phosphoribosyl)-ATP => H+ + Diphosphate + 1-(5-Phosphoribosyl)-AMP in the cytosol. phosphoribosyl-ATP pyrophosphatase (EC 3.6.1.31), encoded by 300267.13.2679_5_4.peg.
- H2O + 1-(5-Phosphoribosyl)-AMP => 1-(5-Phosphoribosyl)-5-[(5-phosphoribosylamino)methylideneamino]imidazole-4-carboxamide in the cytosol. phosphoribosyl-AMP cyclohydrolase (EC 3.5.4.19), encoded by 300267.13.2679_5_4.peg.
- 1-(5-Phosphoribosyl)-5-[(5-phosphoribosylamino)methylideneamino]imidazole-4-carboxamide <=> 5-[(5-phospho-1-deoxyribulos-1-ylamino)methylideneamino]-1-(5-phosphoribosyl)imidazole-4-carboxamide in the cytosol. 1-(5-phosphoribosyl)-5-[(5-phosphoribosylamino)methylideneamino)imidazole-4-carboxamide isomerase (EC 5.3.1.16), encoded by 300267.13.2681_6.peg.
- L-glutamine + 5-[(5-phospho-1-deoxyribulos-1-ylamino)methylideneamino]-1-(5-phosphoribosyl)imidazole-4-carboxamide => 5-Amino-1-(5-Phospho-D-ribosyl)imidazole-4-carboxamide + D-erythro-1-(Imidazol-4-yl)glycerol 3-phosphate + L-glutamate + H+ in the cytosol. Imidazole-glycerol-3-phosphate synthase (EC 2.4.2.-), encoded by 300267.13.2682_7.peg.
- D-erythro-1-(Imidazol-4-yl)glycerol 3-phosphate => H2O + 3-(Imidazol-4-yl)-2-oxopropyl phosphate in the cytosol. imidazoleglycerol-phosphate dehydratase (EC 4.2.1.19), encoded by 300267.13.2683_11_8.peg.
- 2-Oxoglutarate + L-Histidinol phosphate <=> L-glutamate + 3-(Imidazol-4-yl)-2-oxopropyl phosphate in the cytosol. Histidinol-phosphate aminotransferase (EC 2.6.1.9), encoded by 300267.13.2684_9.peg.
- N-Formimidoyl-L-glutamate + H2O + H+ => Formamide + L-glutamate in the cytosol. formimidoylglutamase (EC 3.5.3.8), encoded by g.231.peg.3054.
- H2O + L-Histidinol phosphate => L-Histidinol + phosphate in the cytosol. histidinol-phosphatase (EC 3.1.3.15), encoded by 300267.13.2683_11_8.peg.
- H2O + L-Histidinol + 2 NAD+ => 3 H+ + L-histidine + 2 NADH in the cytosol. histidinol dehydrogenase (EC 1.1.1.23), encoded by 300267.13.2685_15.peg.
- H+ + L-histidine => CO2 + Histamine in the cytosol. Histidine Decarboxylase (EC 4.1.1.22, 4.1.1.28), encoded by g.231.peg.3905.
- L-Histidinol + NAD+ <=> H+ + L-Histidinal + NADH in the cytosol. L-histidinol:NAD+ oxidoreductase, encoded by g.231.peg.1351 or g.231.peg.1351.
- H2O + L-Histidinal + NAD+ => 2 H+ + L-histidine + NADH in the cytosol. L-histidinal:NAD+ oxidoreductase, encoded by g.231.peg.1351 or g.231.peg.1351.

Genes: 300267.13.2686_1.peg, g.231.peg.3054, g.231.peg.3905, 300267.13.2685_15.peg, g.231.peg.1351, 300267.13.2683_11_8.peg, 300267.13.2684_9.peg, 300267.13.2682_7.peg, 300267.13.2679_5_4.peg, 300267.13.2681_6.peg

Subsystem: Histidine metabolism